Biosynthesis of unsaturated fatty acids in Pseudomonas alloputida
Subsystem of 1940621.7 (emmamglass/ProbioticsAndWomensHealth), a genome-scale metabolic model of Pseudomonas alloputida. It holds 3 reactions and 16 genes.
The model file names no subsystems; reactions are grouped by the subsystem or pathway that their identifiers have in BiGG, VMH, KEGG or MetaCyc, so a group may be only a fragment of its pathway.
Gene identifiers with a prefix, such as amag:I533_04885, appear to be sequence matches in KEGG and can belong to other species.

1. rxn07573 (rxn07573_c), EC 1.1.1.-
   3-Oxostearoyl-CoA + NADPH + H+ <-> 3-Hydroxystearoyl-CoA + NADP  (cytosol)
   Genes: amag:I533_04885 or bts:Btus_0756 or pvc:G3341_09035 or ppu:PP_1852 or idi:CWC33_10415 or nmv:NITMOv2_2002 or bsd:BLASA_2571 or ppu:PP_1914 or pagh:NIES204_35430 or mvc:MSVAZ_2437 or acit:HPK19_04135 or ppu:PP_2540 or ppu:PP_2783 or ppu:PP_0581

2. rxn07725 (rxn07725_c), EC 4.2.1.-
   (6Z,9Z,12Z,15Z,18Z,21Z)-3-Hydroxytetracosahexa-6,9,12,15,18,21- enoyl-CoA <-> (2E,6Z,9Z,12Z,15Z,18Z,21Z)-Tetracosahepta-2,6,9,12,15,18,21-enoyl- CoA + H2O  (cytosol)
   Genes: ppu:PP_2136 or ngv:CDO52_07320

3. rxn07741 (rxn07741_c), EC 4.2.1.-
   (6Z,9Z,12Z,15Z,18Z)-3-Hydroxytetracosapenta-6,9,12,15,18-enoyl-CoA <-> (2E,6Z,9Z,12Z,15Z,18Z)-Tetracosahexa-2,6,9,12,15,18-enoyl-CoA + H2O  (cytosol)
   Genes: ppu:PP_2136 or ngv:CDO52_07320

Genes: amag:I533_04885, bts:Btus_0756, pvc:G3341_09035, ppu:PP_1852, idi:CWC33_10415, nmv:NITMOv2_2002, bsd:BLASA_2571, ppu:PP_1914, pagh:NIES204_35430, mvc:MSVAZ_2437, acit:HPK19_04135, ppu:PP_2540, ppu:PP_2783, ppu:PP_0581, ppu:PP_2136, ngv:CDO52_07320